A KEGG organism pathway
Organism: Sphingobacterium multivorum (Prokaryotes > Bacteria > Bacteroidota > Sphingobacterium)
Derived from the reference map by orthology, which does not show that the pathway is active here.

## Reactions
  L-Tyrosine => L-Tyrosyl-tRNA(Tyr). ATP + L-Tyrosine + tRNA(Tyr) <=> AMP + Diphosphate + L-Tyrosyl-tRNA(Tyr) (R02918, EC 6.1.1.1). Catalysed by tyrosyl-tRNA synthetase: I6J00_13325, I6J00_25495.
  L-Alanine => L-Alanyl-tRNA. ATP + L-Alanine + tRNA(Ala) <=> AMP + Diphosphate + L-Alanyl-tRNA (R03038, EC 6.1.1.7). Catalysed by alanyl-tRNA synthetase: alaS (I6J00_24410).
  L-Arginine => L-Arginyl-tRNA(Arg). ATP + L-Arginine + tRNA(Arg) <=> AMP + Diphosphate + L-Arginyl-tRNA(Arg) (R03646, EC 6.1.1.19). Catalysed by arginyl-tRNA synthetase: I6J00_25375.
  L-Asparagine => L-Asparaginyl-tRNA(Asn). ATP + L-Asparagine + tRNA(Asn) <=> AMP + Diphosphate + L-Asparaginyl-tRNA(Asn) (R03648, EC 6.1.1.22). Catalysed by asparaginyl-tRNA synthetase: asnS (I6J00_20855).
  L-Cysteine => L-Cysteinyl-tRNA(Cys). ATP + L-Cysteine + tRNA(Cys) <=> AMP + Diphosphate + L-Cysteinyl-tRNA(Cys) (R03650, EC 6.1.1.16). Catalysed by cysteinyl-tRNA synthetase: I6J00_14015.
  L-Glutamine => Glutaminyl-tRNA. ATP + L-Glutamine + tRNA(Gln) <=> AMP + Diphosphate + Glutaminyl-tRNA (R03652, EC 6.1.1.18). Catalysed by glutaminyl-tRNA synthetase: I6J00_14705.
  Glycine => Glycyl-tRNA(Gly). ATP + Glycine + tRNA(Gly) <=> AMP + Diphosphate + Glycyl-tRNA(Gly) (R03654, EC 6.1.1.14). Catalysed by glycyl-tRNA synthetase: I6J00_14405.
  L-Histidine => L-Histidyl-tRNA(His). ATP + L-Histidine + tRNA(His) <=> AMP + Diphosphate + L-Histidyl-tRNA(His) (R03655, EC 6.1.1.21). Catalysed by histidyl-tRNA synthetase: I6J00_19365.
  L-Isoleucine => L-Isoleucyl-tRNA(Ile). ATP + L-Isoleucine + tRNA(Ile) <=> AMP + Diphosphate + L-Isoleucyl-tRNA(Ile) (R03656, EC 6.1.1.5). Catalysed by isoleucyl-tRNA synthetase: I6J00_21105.
  L-Leucine => L-Leucyl-tRNA. ATP + L-Leucine + tRNA(Leu) <=> AMP + Diphosphate + L-Leucyl-tRNA (R03657, EC 6.1.1.4). Catalysed by leucyl-tRNA synthetase: I6J00_07500.
  L-Lysine => L-Lysyl-tRNA. ATP + L-Lysine + tRNA(Lys) <=> AMP + Diphosphate + L-Lysyl-tRNA (R03658, EC 6.1.1.6). Catalysed by lysyl-tRNA synthetase, class II: lysS (I6J00_04460).
  L-Methionine => L-Methionyl-tRNA. ATP + L-Methionine + tRNA(Met) <=> AMP + Diphosphate + L-Methionyl-tRNA (R03659, EC 6.1.1.10). Catalysed by methionyl-tRNA synthetase: metG (I6J00_17745).
  L-Methionyl-tRNA + 10-Formyltetrahydrofolate <=> Tetrahydrofolate + N-Formylmethionyl-tRNA (R03940, EC 2.1.2.9). Catalysed by methionyl-tRNA formyltransferase: I6J00_00355.
  L-Phenylalanine => L-Phenylalanyl-tRNA(Phe). ATP + L-Phenylalanine + tRNA(Phe) <=> AMP + Diphosphate + L-Phenylalanyl-tRNA(Phe) (R03660, EC 6.1.1.20). Catalysed by phenylalanyl-tRNA synthetase alpha chain: pheS (I6J00_19070); phenylalanyl-tRNA synthetase beta chain: I6J00_00445.
  L-Proline => L-Prolyl-tRNA(Pro). ATP + L-Proline + tRNA(Pro) <=> AMP + Diphosphate + L-Prolyl-tRNA(Pro) (R03661, EC 6.1.1.15). Catalysed by prolyl-tRNA synthetase: I6J00_07955.
  L-Serine => L-Seryl-tRNA(Ser). ATP + L-Serine + tRNA(Ser) <=> AMP + Diphosphate + L-Seryl-tRNA(Ser) (R03662, EC 6.1.1.11). Catalysed by seryl-tRNA synthetase: serS (I6J00_22490).
  L-Threonine => L-Threonyl-tRNA(Thr). ATP + L-Threonine + tRNA(Thr) <=> AMP + Diphosphate + L-Threonyl-tRNA(Thr) (R03663, EC 6.1.1.3). Catalysed by threonyl-tRNA synthetase: thrS (I6J00_07670).
  L-Tryptophan => L-Tryptophanyl-tRNA(Trp). ATP + L-Tryptophan + tRNA(Trp) <=> AMP + Diphosphate + L-Tryptophanyl-tRNA(Trp) (R03664, EC 6.1.1.2). Catalysed by tryptophanyl-tRNA synthetase: trpS (I6J00_00875).
  L-Valine => L-Valyl-tRNA(Val). ATP + L-Valine + tRNA(Val) <=> AMP + Diphosphate + L-Valyl-tRNA(Val) (R03665, EC 6.1.1.9). Catalysed by valyl-tRNA synthetase: I6J00_12650.
  L-Aspartate => L-Aspartyl-tRNA(Asp). tRNA(Asp) + L-Aspartate + ATP <=> L-Aspartyl-tRNA(Asp) + Diphosphate + AMP (R05577, EC 6.1.1.12). Catalysed by aspartyl-tRNA synthetase: aspS (I6J00_22220).
  L-Glutamate => L-Glutamyl-tRNA(Glu). tRNA(Glu) + L-Glutamate + ATP <=> L-Glutamyl-tRNA(Glu) + Diphosphate + AMP (R05578, EC 6.1.1.17). Catalysed by glutamyl-tRNA synthetase: I6J00_14840.
  L-Serine => L-Seryl-tRNA(Sec). ATP + L-Serine + tRNA(Sec) <=> AMP + Diphosphate + L-Seryl-tRNA(Sec) (R08218, EC 6.1.1.11). Catalysed by seryl-tRNA synthetase: serS.

## Other genes on the map
  I6J00_11595: tRNA-Ala [K14218]
  I6J00_13375: tRNA-Ala [K14218]
  I6J00_16040: tRNA-Ala [K14218]
  I6J00_18290: tRNA-Ala [K14218]
  I6J00_19990: tRNA-Ala [K14218]
  I6J00_21620: tRNA-Ala [K14218]
  I6J00_24645: tRNA-Ala [K14218]
  I6J00_25580: tRNA-Ala [K14218]
  I6J00_08075: tRNA-Arg [K14219]
  I6J00_08085: tRNA-Arg [K14219]
  I6J00_25175: tRNA-Asn [K14220]
  I6J00_25180: tRNA-Asn [K14220]
  I6J00_25185: tRNA-Asn [K14220]
  I6J00_20125: tRNA-Asp [K14221]
  I6J00_20130: tRNA-Asp [K14221]
  I6J00_20135: tRNA-Asp [K14221]
  I6J00_20140: tRNA-Asp [K14221]
  I6J00_12745: tRNA-Cys [K14222]
  I6J00_15630: tRNA-Glu [K14224]
  I6J00_17230: tRNA-Glu [K14224]
  I6J00_17585: tRNA-Glu [K14224]
  I6J00_05755: tRNA-Gly [K14225]
  I6J00_21425: tRNA-Gly [K14225]
  I6J00_11990: tRNA-Gly [K14225]
  I6J00_15470: tRNA-Gly [K14225]
  I6J00_11600: tRNA-Ile [K14227]
  I6J00_13380: tRNA-Ile [K14227]
  I6J00_16045: tRNA-Ile [K14227]
  I6J00_18285: tRNA-Ile [K14227]
  I6J00_19985: tRNA-Ile [K14227]
  I6J00_21615: tRNA-Ile [K14227]
  I6J00_24640: tRNA-Ile [K14227]
  I6J00_10520: tRNA-Leu [K14228]
  I6J00_22175: tRNA-Leu [K14228]
  I6J00_03390: tRNA-Leu [K14228]
  I6J00_06735: tRNA-Leu [K14228]
  I6J00_05760: tRNA-Leu [K14228]
  I6J00_00675: tRNA-Lys [K14229]
  I6J00_04650: tRNA-Lys [K14229]
  I6J00_07800: tRNA-Lys [K14229]
  I6J00_12020: tRNA-Lys [K14229]
  I6J00_16685: tRNA-Lys [K14229]
  I6J00_14035: tRNA-Met [K14230]
  I6J00_14040: tRNA-Met [K14230]
  I6J00_14045: tRNA-Met [K14230]
  I6J00_14050: tRNA-Met [K14230]
  I6J00_14055: tRNA-Met [K14230]
  I6J00_13095: tRNA-Met [K14230]
  I6J00_13100: tRNA-Met [K14230]
  I6J00_11490: tRNA-Ile [K14230]
  I6J00_05750: tRNA-Phe [K14231]
  I6J00_11395: tRNA-Phe [K14231]
  I6J00_11400: tRNA-Phe [K14231]
  I6J00_12825: tRNA-Pro [K14232]
  I6J00_12865: tRNA-Pro [K14232]
  I6J00_12875: tRNA-Pro [K14232]
  I6J00_24075: tRNA-Pro [K14232]
  I6J00_02445: tRNA-Ser [K14233]
  I6J00_12205: tRNA-Ser [K14233]
  I6J00_12225: tRNA-Ser [K14233]
  I6J00_21430: tRNA-Thr [K14234]
  I6J00_04370: tRNA-Thr [K14234]
  I6J00_04375: tRNA-Thr [K14234]
  I6J00_04380: tRNA-Thr [K14234]
  I6J00_21415: tRNA-Thr [K14234]
  I6J00_21440: tRNA-Trp [K14235]
  I6J00_16715: tRNA-Tyr [K14236]
  I6J00_21420: tRNA-Tyr [K14236]
  I6J00_14925: tRNA-Val [K14237]
  I6J00_14930: tRNA-Val [K14237]

Name of this pathway: Aminoacyl-tRNA biosynthesis - Sphingobacterium multivorum
KEGG pathway smui00970
Class: Genetic Information Processing > Translation
